MapMan bin: External stimuli response > light > UV-B light > regulatory protein (RUP)
Species: Avicennia marina
Database: MapMan bin assignment (PLAZA 5.0)
Identifier: 26.1.3.3
Parent bin: External stimuli response > light > UV-B light

Genes assigned to this bin (1):
- MSTRG.8454
